A KEGG organism pathway
Organism: Mangrovivirga cuniculi (Prokaryotes > Bacteria > Bacteroidota > Mangrovivirga)
The steps and any description are KEGG's general ones. This genome's genes are matched to them by orthology.

Reactions
- Palmitoyl-CoA => Hexadecanoic acid. Palmitoyl-CoA + H2O <=> CoA + Hexadecanoic acid (R01274, EC 3.1.2.2, 3.1.2.-). Catalysed by acyl-CoA thioesterase I: DCC35_11500.
- Stearoyl-CoA => Oleoyl-CoA. Stearoyl-CoA + 2 Ferrocytochrome b5 + Oxygen + 2 H+ <=> Oleoyl-CoA + 2 Ferricytochrome b5 + 2 H2O (R02222, EC 1.14.19.1). Catalysed by stearoyl-CoA desaturase (Delta-9 desaturase): DCC35_10340.
- Palmitoyl-CoA => Palmitoleoyl-CoA. Palmitoyl-CoA + 2 Ferrocytochrome b5 + Oxygen + 2 H+ <=> Palmitoleoyl-CoA + 2 Ferricytochrome b5 + 2 H2O (R12173, EC 1.14.19.1). Catalysed by stearoyl-CoA desaturase (Delta-9 desaturase): DCC35_10340.

The pathway described above: Biosynthesis of unsaturated fatty acids - Mangrovivirga cuniculi
KEGG pathway fpf01040
Class: Metabolism > Lipid metabolism
